L-methionine biosynthesis via de novo pathway in Legionella antarctica

Class: Amino-acid biosynthesis. Proteins placed by automatic annotation (unreviewed entries).

Sub-pathway: L-homoserine from L-aspartate
Step 2 of 3: aspartate-semialdehyde dehydrogenase (EC 1.2.1.11). Genes: asd (TUM19329_09210, A0A6F8T322)
  L-aspartate 4-semialdehyde + phosphate + NADP(+) = 4-phospho-L-aspartate + NADPH + H(+) [RHEA:24284]

Not placed at a step:
Other members. Genes: lysC (TUM19329_25100, A0A6F8T6R8)
